EMBL GEMs Mycoplasma gallisepticum str R low: Fatty acid synthesis
Organism: Mycoplasma gallisepticum str R low
7 reactions.
The model file names no subsystems; reactions are grouped by the subsystem or pathway that their identifiers have in BiGG, VMH, KEGG or MetaCyc, so a group may be only a fragment of its pathway.

reaction | equation | compartment | EC | gene rule | PMID
C100SN: Fatty acid biosynthesis (n-C10:0) | Acetoacetyl-ACP + 11 H+ + 3 Malonyl-[acyl-carrier protein] + 8 NADPH → 3 Acyl carrier protein + 3 CO2 + Decanoyl-ACP (n-C10:0ACP) + 4 H2O + 8 NADP+ | cytosol | - | - | -
FASC120ACP: Fatty acid biosynthesis (n-C12:0) | Decanoyl-ACP (n-C10:0ACP) + 3 H+ + Malonyl-[acyl-carrier protein] + 2 NADPH → Acyl carrier protein + CO2 + Dodecanoyl-ACP (n-C12:0ACP) + H2O + 2 NADP+ | cytosol | - | - | -
FASC140ACP: Fatty acid biosynthesis (n-C14:0) | Dodecanoyl-ACP (n-C12:0ACP) + 3 H+ + Malonyl-[acyl-carrier protein] + 2 NADPH → Acyl carrier protein + CO2 + H2O + Myristoyl-ACP (n-C14:0ACP) + 2 NADP+ | cytosol | - | - | -
FASC160ACP: Fatty acid biosynthesis (n-C16:0) | 3 H+ + Malonyl-[acyl-carrier protein] + Myristoyl-ACP (n-C14:0ACP) + 2 NADPH → Acyl carrier protein + CO2 + H2O + 2 NADP+ + Palmitoyl-ACP (n-C16:0ACP) | cytosol | - | - | -
FASC180ACP: Fatty acid biosynthesis (n-C18:0) | 3 H+ + Malonyl-[acyl-carrier protein] + 2 NADPH + Palmitoyl-ACP (n-C16:0ACP) → Acyl carrier protein + CO2 + H2O + 2 NADP+ + Octadecanoyl-ACP (n-C18:0ACP) | cytosol | - | - | -
FASC181ACP: Fatty acid biosynthesis (n-C18:1) | 2 H+ + Malonyl-[acyl-carrier protein] + NADPH + Palmitoyl-ACP (n-C16:0ACP) → Acyl carrier protein + CO2 + H2O + NADP+ + Cis-octadec-11-enoyl-[acyl-carrier protein] (n-C18:1) | cytosol | - | - | -
FASC161ACP: Fatty acid biosynthesis (n-C16:1) | 2 H+ + Malonyl-[acyl-carrier protein] + Myristoyl-ACP (n-C14:0ACP) + NADPH → Acyl carrier protein + CO2 + H2O + Cis-hexadec-9-enoyl-[acyl-carrier protein] (n-C16:1) + NADP+ | cytosol | - | - | -